XMP biosynthesis via de novo pathway in Paraburkholderia humisilvae

Class: Purine metabolism. Proteins placed by automatic annotation (unreviewed entries).

Sub-pathway: XMP from IMP
Step 1 of 1: IMP dehydrogenase (EC 1.1.1.205). Genes: guaB (LMG29542_00616, A0A6J5D3Q4)
  IMP + NAD(+) + H2O = XMP + NADH + H(+) [RHEA:11708]
